N-acetylneuraminate metabolism in Furnarius figulus

Class: Amino-sugar metabolism. Proteins placed by automatic annotation (unreviewed entries).

Member: N-acylneuraminate cytidylyltransferase (EC 2.7.7.43). Genes: Cmas (FURFIG_R00017, A0A7K5ALG3)
  an N-acylneuraminate + CTP = a CMP-N-acyl-beta-neuraminate + diphosphate [RHEA:11344]
